Organism: Pisum sativum
Source: MapMan bin assignment (PLAZA 5.0)

Genes assigned to this bin (1):
- Psat1g176560

MapMan bin: RNA biosynthesis > RNA polymerase II-dependent transcription > transcription initiation > TFIIf basal transcription factor heterodimer > subunit alpha
Identifier: 15.3.3.4.1
Parent bin: RNA biosynthesis > RNA polymerase II-dependent transcription > transcription initiation > TFIIf basal transcription factor heterodimer
